One subsystem of AGORA2 Novosphingobium aricivorans DSM 12444, a genome-scale metabolic model of Novosphingobium aricivorans DSM 12444, version 2.01: 152 reactions and 18 genes (part 2 of 2).
Reactions are grouped by the subsystem they have in other AGORA2 strains.

79. anteisoheptadecanoyl-CDPdiacylglycerol-serine O-phosphatidyltransferase, EC 2.7.8.8
   CDP-1,2-dianteisoheptadecanoylglycerol (14-methyl-hexadecanoyl, anteiso-C17) + L-serine => CMP + H+ + Phosphatidylserine (14-methyl-hexadecanoyl, anteiso-C17)  (cytoplasm)
   Genes: SARO_RS06855
   MetaNetX MNXR28684

80. anteisoheptadecanoyl-phosphatidylserine decarboxylase, EC 4.1.1.65
   H+ + Phosphatidylserine (14-methyl-hexadecanoyl, anteiso-C17) => CO2 + Phosphatidylethanolamine (14-methyl-hexadecanoyl, anteiso-C17)  (cytoplasm)
   Genes: SARO_RS06850
   MetaNetX MNXR28690

81. isotetradecanoyl-glycerol-3-phosphate O-acyltransferase, EC 2.3.1.15
   Glycerol 3-phosphate + H+ + fa1coa,Iso-C14:0 CoA Isotetradecanoyl-CoA => 1-isotetradecanoyl-sn-glycerol 3-phosphate (12-methyl-tridecanoyl, iso-C14) + CoA  (cytoplasm)
   Genes: SARO_RS11910 and SARO_RS09010
   MetaNetX MNXR28664

82. isotetradecanoyl-1-acylglycerol-3-phosphate O-acyltransferase, EC 2.3.1.51
   1-isotetradecanoyl-sn-glycerol 3-phosphate (12-methyl-tridecanoyl, iso-C14) + fa1coa,Iso-C14:0 CoA Isotetradecanoyl-CoA => CoA + H+ + 1,2-diisotetradecanoyl-sn-glycerol 3-phosphate (12-methyl-tridecanoyl, iso-C14)  (cytoplasm)
   Genes: SARO_RS03485 or SARO_RS06675 or SARO_RS04910
   MetaNetX MNXR28673

83. isotetradecanoyl-phosphatidate cytidylyltransferase, EC 2.7.7.41
   CTP + H+ + 1,2-diisotetradecanoyl-sn-glycerol 3-phosphate (12-methyl-tridecanoyl, iso-C14) => CDP-1,2-diisotetradecanoylglycerol (12-methyl-tridecanoyl, iso-C14) + Diphosphate  (cytoplasm)
   Genes: SARO_RS06890
   MetaNetX MNXR80503

84. isotetradecanoyl-CDPdiacylglycerolsn-glycerol-3-phosphate 3-phosphatidyltransferase, EC 2.7.8.5
   CDP-1,2-diisotetradecanoylglycerol (12-methyl-tridecanoyl, iso-C14) + Glycerol 3-phosphate => CMP + H+ + Phosphatidylglycerophosphate (12-methyltridecanoyl, iso-C14)  (cytoplasm)
   Genes: SARO_RS06680
   MetaNetX MNXR28718

85. isotetradecanoyl-CDPdiacylglycerol-serine O-phosphatidyltransferase, EC 2.7.8.8
   CDP-1,2-diisotetradecanoylglycerol (12-methyl-tridecanoyl, iso-C14) + L-serine => CMP + H+ + Phosphatidylserine (12-methyl-tridecanoyl, iso-C14)  (cytoplasm)
   Genes: SARO_RS06855
   MetaNetX MNXR28685

86. isotetradecanoyl-phosphatidylserine decarboxylase, EC 4.1.1.65
   H+ + Phosphatidylserine (12-methyl-tridecanoyl, iso-C14) => CO2 + Phosphatidylethanolamine (12-methyl-tridecanoyl, iso-C14)  (cytoplasm)
   Genes: SARO_RS06850
   MetaNetX MNXR28691

87. isopentadecanoyl-glycerol-3-phosphate O-acyltransferase, EC 2.3.1.15
   Glycerol 3-phosphate + H+ + fa3coa,Iso-C15:0 CoA Isopentadecanoyl-CoA => 1-isopentadecanoyl-sn-glycerol 3-phosphate (13-methyl-tetradecanoyl, iso-C15) + CoA  (cytoplasm)
   Genes: SARO_RS09010 and SARO_RS11910
   MetaNetX MNXR28665

88. isopentadecanoyl-1-acylglycerol-3-phosphate O-acyltransferase, EC 2.3.1.51
   1-isopentadecanoyl-sn-glycerol 3-phosphate (13-methyl-tetradecanoyl, iso-C15) + fa3coa,Iso-C15:0 CoA Isopentadecanoyl-CoA => CoA + H+ + 1,2-diisopentadecanoyl-sn-glycerol 3-phosphate (13-methyl-tetradecanoyl, iso-C15)  (cytoplasm)
   Genes: SARO_RS03485 or SARO_RS06675 or SARO_RS04910
   MetaNetX MNXR28674

89. isopentadecanoyl-phosphatidate cytidylyltransferase, EC 2.7.7.41
   CTP + H+ + 1,2-diisopentadecanoyl-sn-glycerol 3-phosphate (13-methyl-tetradecanoyl, iso-C15) => CDP-1,2-diisopentadecanoylglycerol (13-methyl-tetradecanoyl, iso-C15) + Diphosphate  (cytoplasm)
   Genes: SARO_RS06890
   MetaNetX MNXR80504

90. isopentadecanoyl-CDPdiacylglycerolsn-glycerol-3-phosphate 3-phosphatidyltransferase, EC 2.7.8.5
   CDP-1,2-diisopentadecanoylglycerol (13-methyl-tetradecanoyl, iso-C15) + Glycerol 3-phosphate => CMP + H+ + Phosphatidylglycerophosphate (13-methyltetradecanoyl, iso-C15)  (cytoplasm)
   Genes: SARO_RS06680
   MetaNetX MNXR28719

91. isopentadecanoyl-CDPdiacylglycerol-serine O-phosphatidyltransferase, EC 2.7.8.8
   CDP-1,2-diisopentadecanoylglycerol (13-methyl-tetradecanoyl, iso-C15) + L-serine => CMP + H+ + Phosphatidylserine (13-methyl-tetradecanoyl, iso-C15)  (cytoplasm)
   Genes: SARO_RS06855
   MetaNetX MNXR28686

92. isopentadecanoyl-phosphatidylserine decarboxylase, EC 4.1.1.65
   H+ + Phosphatidylserine (13-methyl-tetradecanoyl, iso-C15) => CO2 + Phosphatidylethanolamine (13-methyl-tetradecanoyl, iso-C15)  (cytoplasm)
   Genes: SARO_RS06850
   MetaNetX MNXR28692

93. isohexadecanoyl-glycerol-3-phosphate O-acyltransferase, EC 2.3.1.15
   Glycerol 3-phosphate + H+ + fa6coa,Iso-C16:0 CoA Isohexadecanoyl-CoA => 1-isohexadecanoyl-sn-glycerol 3-phosphate (14-methyl-pentadecanoyl, iso-C16) + CoA  (cytoplasm)
   Genes: SARO_RS11910 and SARO_RS09010
   MetaNetX MNXR28667

94. isohexadecanoyl-1-acylglycerol-3-phosphate O-acyltransferase, EC 2.3.1.51
   1-isohexadecanoyl-sn-glycerol 3-phosphate (14-methyl-pentadecanoyl, iso-C16) + fa6coa,Iso-C16:0 CoA Isohexadecanoyl-CoA => CoA + H+ + 1,2-diisohexadecanoyl-sn-glycerol 3-phosphate (14-methyl-pentadecanoyl, iso-C16)  (cytoplasm)
   Genes: SARO_RS06675 or SARO_RS04910 or SARO_RS03485
   MetaNetX MNXR28676

95. isohexadecanoyl-phosphatidate cytidylyltransferase, EC 2.7.7.41
   CTP + H+ + 1,2-diisohexadecanoyl-sn-glycerol 3-phosphate (14-methyl-pentadecanoyl, iso-C16) => CDP-1,2-diisohexadecanoylglycerol (14-methyl-pentadecanoyl, iso-C16) + Diphosphate  (cytoplasm)
   Genes: SARO_RS06890
   MetaNetX MNXR80506

96. isohexadecanoyl-CDPdiacylglycerolsn-glycerol-3-phosphate 3-phosphatidyltransferase, EC 2.7.8.5
   CDP-1,2-diisohexadecanoylglycerol (14-methyl-pentadecanoyl, iso-C16) + Glycerol 3-phosphate => CMP + H+ + Phosphatidylglycerophosphate (14-methylpentadecanoyl, iso-C16)  (cytoplasm)
   Genes: SARO_RS06680
   MetaNetX MNXR28721

97. isohexadecanoyl-CDPdiacylglycerol-serine O-phosphatidyltransferase, EC 2.7.8.8
   CDP-1,2-diisohexadecanoylglycerol (14-methyl-pentadecanoyl, iso-C16) + L-serine => CMP + H+ + Phosphatidylserine (14-methyl-pentadecanoyl, iso-C16)  (cytoplasm)
   Genes: SARO_RS06855
   MetaNetX MNXR28688

98. isohexadecanoyl-phosphatidylserine decarboxylase, EC 4.1.1.65
   H+ + Phosphatidylserine (14-methyl-pentadecanoyl, iso-C16) => CO2 + Phosphatidylethanolamine (14-methyl-pentadecanoyl, iso-C16)  (cytoplasm)
   Genes: SARO_RS06850
   MetaNetX MNXR28694

99. isoheptadecanoyl-glycerol-3-phosphate O-acyltransferase, EC 2.3.1.15
   Glycerol 3-phosphate + fa11coa, Iso-C17:0 CoA Isoheptadecanoyl-CoA => 1-isoheptadecanoyl-sn-glycerol 3-phosphate (15-methyl-hexadecanoyl, iso-C17) + CoA  (cytoplasm)
   Genes: SARO_RS11910 and SARO_RS09010
   MetaNetX MNXR28662

100. isoheptadecanoyl-1-acylglycerol-3-phosphate O-acyltransferase, EC 2.3.1.51
   1-isoheptadecanoyl-sn-glycerol 3-phosphate (15-methyl-hexadecanoyl, iso-C17) + fa11coa, Iso-C17:0 CoA Isoheptadecanoyl-CoA => CoA + 1,2-diisoheptadecanoyl-sn-glycerol 3-phosphate (15-methyl-hexadecanoyl, iso-C17)  (cytoplasm)
   Genes: SARO_RS03485 or SARO_RS04910 or SARO_RS06675
   MetaNetX MNXR28672

101. isoheptadecanoyl-phosphatidate cytidylyltransferase, EC 2.7.7.41
   CTP + H+ + 1,2-diisoheptadecanoyl-sn-glycerol 3-phosphate (15-methyl-hexadecanoyl, iso-C17) => CDP-1,2-diisoheptadecanoylglycerol (15-methyl-hexadecanoyl, iso-C17) + Diphosphate  (cytoplasm)
   Genes: SARO_RS06890
   MetaNetX MNXR80501

102. isoheptadecanoyl-CDPdiacylglycerolsn-glycerol-3-phosphate 3-phosphatidyltransferase, EC 2.7.8.5
   CDP-1,2-diisoheptadecanoylglycerol (15-methyl-hexadecanoyl, iso-C17) + Glycerol 3-phosphate => CMP + H+ + Phosphatidylglycerophosphate (15-methyl-hexadecanoyl, iso-C17)  (cytoplasm)
   Genes: SARO_RS06680
   MetaNetX MNXR28716

103. isoheptadecanoyl-Phosphatidylglycerophosphate phosphohydrolase, EC 3.1.3.27
   H2O + Phosphatidylglycerophosphate (15-methyl-hexadecanoyl, iso-C17) => Phosphatidylglycerol (15-methyl-hexadecanoyl, iso-C17) + phosphate  (cytoplasm)
   MetaNetX MNXR28722

104. isoheptadecanoyl-CDPdiacylglycerol-serine O-phosphatidyltransferase, EC 2.7.8.8
   CDP-1,2-diisoheptadecanoylglycerol (15-methyl-hexadecanoyl, iso-C17) + L-serine => CMP + H+ + Phosphatidylserine (15-methyl-hexadecanoyl, iso-C17)  (cytoplasm)
   Genes: SARO_RS06855
   MetaNetX MNXR28683

105. isoheptadecanoyl-phosphatidylserine decarboxylase, EC 4.1.1.65
   H+ + Phosphatidylserine (15-methyl-hexadecanoyl, iso-C17) => CO2 + Phosphatidylethanolamine (15-methyl-hexadecanoyl, iso-C17)  (cytoplasm)
   Genes: SARO_RS06850
   MetaNetX MNXR28689

106. Glycerol-3-Phosphate Dehydrogenase (NAD), EC 1.1.1.94
   Glycerol 3-phosphate + NAD+ <=> Dihydroxyacetone phosphate + H+ + NADH  (cytoplasm)
   Genes: SARO_RS14125
   MetaNetX MNXR2438

107. Alkaline Phosphatase, EC 3.1.3.1
   Dihydroxyacetone phosphate + H2O => glycerone + phosphate  (cytoplasm)
   Genes: SARO_RS14155
   MetaNetX MNXR662

108. glycerol-3-phosphate dehydrogenase (NADP), EC 1.1.1.94
   Glycerol 3-phosphate + NADP+ => Dihydroxyacetone phosphate + H+ + NADPH  (cytoplasm)
   Genes: SARO_RS14125
   Rhea 11099; KEGG R00844; MetaNetX MNXR99877

109. glycerol-3-phosphate dehydrogenase (ubiquinone-8), EC 1.1.99.5
   Glycerol 3-phosphate + Ubiquinone-8 => Dihydroxyacetone phosphate + Ubiquinol-8  (cytoplasm)
   Genes: SARO_RS12290 or SARO_RS00425
   MetaNetX MNXR69074

110. glycerol-3-phosphate dehydrogenase (menaquinone-8), EC 1.1.99.5
   Glycerol 3-phosphate + Menaquinone 8 => Dihydroxyacetone phosphate + Menaquinol 8  (cytoplasm)
   Genes: SARO_RS00425 or SARO_RS12290
   MetaNetX MNXR26706

111. glycerol-3-phosphate dehydrogenase (demethylmenaquinone-8), EC 1.1.99.5
   2-Demethylmenaquinone 8 + Glycerol 3-phosphate => 2-Demethylmenaquinol 8 + Dihydroxyacetone phosphate  (cytoplasm)
   Genes: SARO_RS12290 or SARO_RS00425
   MetaNetX MNXR69075

112. glycerol 3 phosphate dehydrogenase FAD irreversible
   FAD + Glycerol 3-phosphate => Dihydroxyacetone phosphate + FADH2  (cytoplasm)
   Genes: SARO_RS12290 or SARO_RS00425

113. Phosphatidylserine syntase (n-C18:0), EC 2.7.8.8
   CDP-1,2-dioctadecanoylglycerol + L-serine => CMP + H+ + phosphatidylserine (dioctadecanoyl, n-C18:0)  (cytoplasm)
   Genes: SARO_RS06855
   MetaNetX MNXR69817

114. Phosphatidylserine decarboxylase (n-C18:0), EC 4.1.1.65
   H+ + phosphatidylserine (dioctadecanoyl, n-C18:0) => CO2 + phosphatidylethanolamine (dioctadecanoyl, n-C18:0)  (cytoplasm)
   Genes: SARO_RS06850
   MetaNetX MNXR69806

115. Glycerophosphodiester Phosphodiesterase (Glycerophosphocholine), EC 3.1.4.2, 3.1.4.46
   sn-Glycero-3-phosphocholine + H2O => Choline + Glycerol 3-phosphate + H+  (cytoplasm)
   Genes: SARO_RS15765
   Rhea 16064; KEGG R01030; MetaNetX MNXR100410

116. Lysophospholipase L1 (2-acylglycerophosphoethanolamine, n-C12:0), EC 3.1.1.5
   1-Acyl-sn-glycero-3-phosphoethanolamine (n-C12:0) + H2O => laurate + sn-Glycero-3-phosphoethanolamine + H+  (cytoplasm)
   Genes: SARO_RS05400
   MetaNetX MNXR94194

117. Glycerophosphodiester phosphodiesterase (Glycerophosphoethanolamine), EC 3.1.4.46
   sn-Glycero-3-phosphoethanolamine + H2O => Ethanolamine + Glycerol 3-phosphate + H+  (cytoplasm)
   Genes: SARO_RS15765
   MetaNetX MNXR2803

118. Lysophospholipase L1 (2-acylglycerophosphoethanolamine, n-C14:0), EC 3.1.1.5
   1-Acyl-sn-glycero-3-phosphoethanolamine (n-C14:0) + H2O => sn-Glycero-3-phosphoethanolamine + H+ + tetradecanoate (n-C14:0)  (cytoplasm)
   Genes: SARO_RS05400
   MetaNetX MNXR3277

119. Lysophospholipase L1 (2-acylglycerophosphoethanolamine, n-C14:1), EC 3.1.1.5
   1-Acyl-sn-glycero-3-phosphoethanolamine (n-C14:1) + H2O => sn-Glycero-3-phosphoethanolamine + H+ + tetradecenoate (n-C14:1)  (cytoplasm)
   Genes: SARO_RS05400
   MetaNetX MNXR94195

120. Lysophospholipase L1 (2-acylglycerophosphoethanolamine, n-C16:0), EC 3.1.1.5
   1-Acyl-sn-glycero-3-phosphoethanolamine (n-C16:0) + H2O => sn-Glycero-3-phosphoethanolamine + H+ + Hexadecanoate (n-C16:0)  (cytoplasm)
   Genes: SARO_RS05400
   MetaNetX MNXR3279

121. Lysophospholipase L1 (2-acylglycerophosphoethanolamine, n-C16:1), EC 3.1.1.5
   1-Acyl-sn-glycero-3-phosphoethanolamine (n-C16:1) + H2O => sn-Glycero-3-phosphoethanolamine + H+ + Hexadecenoate (n-C16:1)  (cytoplasm)
   Genes: SARO_RS05400
   MetaNetX MNXR94196

122. Lysophospholipase L1 (2-acylglycerophosphoethanolamine, n-C18:0), EC 3.1.1.5
   1-Acyl-sn-glycero-3-phosphoethanolamine (n-C18:0) + H2O => sn-Glycero-3-phosphoethanolamine + H+ + octadecanoate (n-C18:0)  (cytoplasm)
   Genes: SARO_RS05400
   MetaNetX MNXR80382

123. Lysophospholipase L1 (2-acylglycerophosphoethanolamine, n-C18:1), EC 3.1.1.5
   1-Acyl-sn-glycero-3-phosphoethanolamine (n-C18:1) + H2O => sn-Glycero-3-phosphoethanolamine + H+ + octadecenoate (n-C18:1)  (cytoplasm)
   Genes: SARO_RS05400
   MetaNetX MNXR80383

124. Lysophospholipase L1 (2-acylglycerophosphoglycerol, n-C12:0), EC 3.1.1.5
   1-Acyl-sn-glycero-3-phosphoglycerol (n-C12:0) + H2O => laurate + Glycerophosphoglycerol + H+  (cytoplasm)
   Genes: SARO_RS05400
   MetaNetX MNXR94197

125. Glycerophosphodiester phosphodiesterase (Glycerophosphoglycerol), EC 3.1.4.46
   Glycerophosphoglycerol + H2O => Glycerol 3-phosphate + Glycerol + H+  (cytoplasm)
   Genes: SARO_RS15765
   MetaNetX MNXR69183

126. Lysophospholipase L1 (2-acylglycerophosphoglycerol, n-C14:0), EC 3.1.1.5
   1-Acyl-sn-glycero-3-phosphoglycerol (n-C14:0) + H2O => Glycerophosphoglycerol + H+ + tetradecanoate (n-C14:0)  (cytoplasm)
   Genes: SARO_RS05400
   MetaNetX MNXR94198

127. Lysophospholipase L1 (2-acylglycerophosphoglycerol, n-C14:1), EC 3.1.1.5
   1-Acyl-sn-glycero-3-phosphoglycerol (n-C14:1) + H2O => Glycerophosphoglycerol + H+ + tetradecenoate (n-C14:1)  (cytoplasm)
   Genes: SARO_RS05400
   MetaNetX MNXR94199

128. Lysophospholipase L1 (2-acylglycerophosphoglycerol, n-C16:0), EC 3.1.1.5
   1-Acyl-sn-glycero-3-phosphoglycerol (n-C16:0) + H2O => Glycerophosphoglycerol + H+ + Hexadecanoate (n-C16:0)  (cytoplasm)
   Genes: SARO_RS05400
   MetaNetX MNXR94200

129. Lysophospholipase L1 (2-acylglycerophosphoglycerol, n-C16:1), EC 3.1.1.5
   1-Acyl-sn-glycero-3-phosphoglycerol (n-C16:1) + H2O => Glycerophosphoglycerol + H+ + Hexadecenoate (n-C16:1)  (cytoplasm)
   Genes: SARO_RS05400
   MetaNetX MNXR94201

130. Lysophospholipase L1 (2-acylglycerophosphoglycerol, n-C18:0), EC 3.1.1.5
   1-Acyl-sn-glycero-3-phosphoglycerol (n-C18:0) + H2O => Glycerophosphoglycerol + H+ + octadecanoate (n-C18:0)  (cytoplasm)
   Genes: SARO_RS05400
   MetaNetX MNXR94202

131. Lysophospholipase L1 (2-acylglycerophosphoglycerol, n-C18:1), EC 3.1.1.5
   1-Acyl-sn-glycero-3-phosphoglycerol (n-C18:1) + H2O => Glycerophosphoglycerol + H+ + octadecenoate (n-C18:1)  (cytoplasm)
   Genes: SARO_RS05400
   MetaNetX MNXR69346

132. Lysophospholipase L2 (2-acylglycerophosphotidate, n-C12:0), EC 3.1.1.5
   2-dodecanoyl-sn-glycerol 3-phosphate + H2O => laurate + Glycerol 3-phosphate + 2 H+  (cytoplasm)
   Genes: SARO_RS05400
   MetaNetX MNXR69347

133. Lysophospholipase L2 (2-acylglycerophosphotidate, n-C14:0), EC 3.1.1.5
   2-tetradecanoyl-sn-glycerol 3-phosphate + H2O => Glycerol 3-phosphate + 2 H+ + tetradecanoate (n-C14:0)  (cytoplasm)
   Genes: SARO_RS05400
   MetaNetX MNXR69348

134. Lysophospholipase L2 (2-acylglycerophosphotidate, n-C14:1), EC 3.1.1.5
   2-tetradec-7-enoyl-sn-glycerol 3-phosphate + H2O => Glycerol 3-phosphate + 2 H+ + tetradecenoate (n-C14:1)  (cytoplasm)
   Genes: SARO_RS05400
   MetaNetX MNXR69349

135. Lysophospholipase L2 (2-acylglycerophosphotidate, n-C16:0), EC 3.1.1.5
   2-hexadecanoyl-sn-glycerol 3-phosphate + H2O => Glycerol 3-phosphate + 2 H+ + Hexadecanoate (n-C16:0)  (cytoplasm)
   Genes: SARO_RS05400
   MetaNetX MNXR83224

136. Lysophospholipase L2 (2-acylglycerophosphotidate, n-C16:1), EC 3.1.1.5
   2-hexadec-9-enoyl-sn-glycerol 3-phosphate + H2O => Glycerol 3-phosphate + 2 H+ + Hexadecenoate (n-C16:1)  (cytoplasm)
   Genes: SARO_RS05400
   MetaNetX MNXR80385

137. Lysophospholipase L2 (2-acylglycerophosphotidate, n-C18:0), EC 3.1.1.5
   2-octadecanoyl-sn-glycerol 3-phosphate + H2O => Glycerol 3-phosphate + 2 H+ + octadecanoate (n-C18:0)  (cytoplasm)
   Genes: SARO_RS05400
   MetaNetX MNXR83225

138. Lysophospholipase L2 (2-acylglycerophosphotidate, n-C18:1), EC 3.1.1.5
   2-octadec-11-enoyl-sn-glycerol 3-phosphate + H2O => Glycerol 3-phosphate + 2 H+ + octadecenoate (n-C18:1)  (cytoplasm)
   Genes: SARO_RS05400
   MetaNetX MNXR69352

139. Lysophospholipase L2 (2-acylglycerophosphoethanolamine, n-C12:0), EC 3.1.1.5
   2-Acyl-sn-glycero-3-phosphoethanolamine (n-C12:0) + H2O => laurate + sn-Glycero-3-phosphoethanolamine + H+  (cytoplasm)
   Genes: SARO_RS05400
   MetaNetX MNXR94217

140. Lysophospholipase L2 (2-acylglycerophosphoethanolamine, n-C14:0), EC 3.1.1.5
   2-Acyl-sn-glycero-3-phosphoethanolamine (n-C14:0) + H2O => sn-Glycero-3-phosphoethanolamine + H+ + tetradecanoate (n-C14:0)  (cytoplasm)
   Genes: SARO_RS05400
   MetaNetX MNXR3312

141. Lysophospholipase L2 (2-acylglycerophosphoethanolamine, n-C14:1), EC 3.1.1.5
   2-Acyl-sn-glycero-3-phosphoethanolamine (n-C14:1) + H2O => sn-Glycero-3-phosphoethanolamine + H+ + tetradecenoate (n-C14:1)  (cytoplasm)
   Genes: SARO_RS05400
   MetaNetX MNXR94218

142. Lysophospholipase L2 (2-acylglycerophosphoethanolamine, n-C16:0), EC 3.1.1.5
   2-Acyl-sn-glycero-3-phosphoethanolamine (n-C16:0) + H2O => sn-Glycero-3-phosphoethanolamine + H+ + Hexadecanoate (n-C16:0)  (cytoplasm)
   Genes: SARO_RS05400
   MetaNetX MNXR69370

143. Lysophospholipase L2 (2-acylglycerophosphoethanolamine, n-C16:1), EC 3.1.1.5
   2-Acyl-sn-glycero-3-phosphoethanolamine (n-C16:1) + H2O => sn-Glycero-3-phosphoethanolamine + H+ + Hexadecenoate (n-C16:1)  (cytoplasm)
   Genes: SARO_RS05400
   MetaNetX MNXR94219

144. Lysophospholipase L2 (2-acylglycerophosphoethanolamine, n-C18:0), EC 3.1.1.5
   2-Acyl-sn-glycero-3-phosphoethanolamine (n-C18:0) + H2O => sn-Glycero-3-phosphoethanolamine + H+ + octadecanoate (n-C18:0)  (cytoplasm)
   Genes: SARO_RS05400
   MetaNetX MNXR69371

145. Lysophospholipase L2 (2-acylglycerophosphoethanolamine, n-C18:1), EC 3.1.1.5
   2-Acyl-sn-glycero-3-phosphoethanolamine (n-C18:1) + H2O => sn-Glycero-3-phosphoethanolamine + H+ + octadecenoate (n-C18:1)  (cytoplasm)
   Genes: SARO_RS05400
   MetaNetX MNXR94220

146. Lysophospholipase L2 (2-acylglycerophosphoglycerol, n-C12:0), EC 3.1.1.5
   2-Acyl-sn-glycero-3-phosphoglycerol (n-C12:0) + H2O => laurate + Glycerophosphoglycerol + H+  (cytoplasm)
   Genes: SARO_RS05400
   MetaNetX MNXR94221

147. Lysophospholipase L2 (2-acylglycerophosphoglycerol, n-C14:0), EC 3.1.1.5
   2-Acyl-sn-glycero-3-phosphoglycerol (n-C14:0) + H2O => Glycerophosphoglycerol + H+ + tetradecanoate (n-C14:0)  (cytoplasm)
   Genes: SARO_RS05400
   MetaNetX MNXR94222

148. Lysophospholipase L2 (2-acylglycerophosphoglycerol, n-C14:1), EC 3.1.1.5
   2-Acyl-sn-glycero-3-phosphoglycerol (n-C14:1) + H2O => Glycerophosphoglycerol + H+ + tetradecenoate (n-C14:1)  (cytoplasm)
   Genes: SARO_RS05400
   MetaNetX MNXR94223

149. Lysophospholipase L2 (2-acylglycerophosphoglycerol, n-C16:0), EC 3.1.1.5
   2-Acyl-sn-glycero-3-phosphoglycerol (n-C16:0) + H2O => Glycerophosphoglycerol + H+ + Hexadecanoate (n-C16:0)  (cytoplasm)
   Genes: SARO_RS05400
   MetaNetX MNXR94224

150. Lysophospholipase L2 (2-acylglycerophosphoglycerol, n-C16:1), EC 3.1.1.5
   2-Acyl-sn-glycero-3-phosphoglycerol (n-C16:1) + H2O => Glycerophosphoglycerol + H+ + Hexadecenoate (n-C16:1)  (cytoplasm)
   Genes: SARO_RS05400
   MetaNetX MNXR94225

151. Lysophospholipase L2 (2-acylglycerophosphoglycerol, n-C18:0), EC 3.1.1.5
   2-Acyl-sn-glycero-3-phosphoglycerol (n-C18:0) + H2O => Glycerophosphoglycerol + H+ + octadecanoate (n-C18:0)  (cytoplasm)
   Genes: SARO_RS05400
   MetaNetX MNXR94226

152. Lysophospholipase L2 (2-acylglycerophosphoglycerol, n-C18:1), EC 3.1.1.5
   2-Acyl-sn-glycero-3-phosphoglycerol (n-C18:1) + H2O => Glycerophosphoglycerol + H+ + octadecenoate (n-C18:1)  (cytoplasm)
   Genes: SARO_RS05400
   MetaNetX MNXR94227

Subsystem: Glycerophospholipid metabolism